L-valine biosynthesis in Bifidobacterium pseudolongum PV8-2

Class: Amino-acid biosynthesis. Proteins placed by automatic annotation (unreviewed entries).

Sub-pathway: L-valine from pyruvate
Step 1 of 4: acetolactate synthase (EC 2.2.1.6). Genes: AH67_01435 (A0A0A7I6Q9), AH67_01430 (A0A0A7I941)
  2 pyruvate + H(+) = (2S)-2-acetolactate + CO2 [RHEA:25249]
Step 2 of 4: ketol-acid reductoisomerase (NADP(+)) (EC 1.1.1.86); ketol-acid reductoisomerase [NAD(P)(+)] (EC 1.1.1.383). Genes: ilvC (AH67_00675, A0A0A7I6E7)
  (2R)-2,3-dihydroxy-3-methylbutanoate + NADP(+) = (2S)-2-acetolactate + NADPH + H(+) [RHEA:22068]
  (2R,3R)-2,3-dihydroxy-3-methylpentanoate + NADP(+) = (S)-2-ethyl-2-hydroxy-3-oxobutanoate + NADPH + H(+) [RHEA:13493]
Step 3 of 4: dihydroxy-acid dehydratase (EC 4.2.1.9). Genes: ilvD (AH67_03480, A0A0A7IA49)
  (2R,3R)-2,3-dihydroxy-3-methylpentanoate = (S)-3-methyl-2-oxopentanoate + H2O [RHEA:27694]
  (2R)-2,3-dihydroxy-3-methylbutanoate = 3-methyl-2-oxobutanoate + H2O [RHEA:24809]
Step 4 of 4: branched-chain-amino-acid transaminase (EC 2.6.1.42). Genes: AH67_04835 (A0A0A7I7U3)
  L-leucine + 2-oxoglutarate = 4-methyl-2-oxopentanoate + L-glutamate [RHEA:18321]
  L-valine + 2-oxoglutarate = 3-methyl-2-oxobutanoate + L-glutamate [RHEA:24813]
  L-isoleucine + 2-oxoglutarate = (S)-3-methyl-2-oxopentanoate + L-glutamate [RHEA:24801]
